# Lipopolysaccharide biosynthesis - Aminobacter aminovorans
KEGG pathway aak00540
Organism: Aminobacter aminovorans (Prokaryotes > Bacteria > Alphaproteobacteria > Aminobacter)
Projected from a reference pathway through KEGG orthologs, so not all of it need apply to this organism.
Class: Metabolism > Glycan biosynthesis and metabolism

[KDO2-lipid A biosynthesis, Raetz pathway, LpxL-LpxM type (module M00060, partly present)]
1. UDP-N-acetyl-alpha-D-glucosamine => UDP-3-O-(3-hydroxytetradecanoyl)-N-acetylglucosamine. (3R)-3-Hydroxytetradecanoyl-[acyl-carrier protein] + UDP-N-acetyl-alpha-D-glucosamine <=> Acyl-carrier protein + UDP-3-O-(3-hydroxytetradecanoyl)-N-acetylglucosamine (R04567, EC 2.3.1.129). Catalysed by UDP-N-acetylglucosamine acyltransferase: AA2016_3812.
2. UDP-3-O-(3-hydroxytetradecanoyl)-N-acetylglucosamine => UDP-3-O-(3-hydroxytetradecanoyl)-D-glucosamine. UDP-3-O-(3-hydroxytetradecanoyl)-N-acetylglucosamine + H2O <=> UDP-3-O-(3-hydroxytetradecanoyl)-D-glucosamine + Acetate (R04587, EC 3.5.1.108). Catalysed by UDP-3-O-[3-hydroxymyristoyl] N-acetylglucosamine deacetylase: AA2016_2815.
3. UDP-3-O-(3-hydroxytetradecanoyl)-D-glucosamine => UDP-2,3-bis(3-hydroxytetradecanoyl)glucosamine. UDP-3-O-(3-hydroxytetradecanoyl)-D-glucosamine + (3R)-3-Hydroxytetradecanoyl-[acyl-carrier protein] <=> UDP-2,3-bis(3-hydroxytetradecanoyl)glucosamine + Acyl-carrier protein (R04550, EC 2.3.1.191). Catalysed by UDP-3-O-[3-hydroxymyristoyl] glucosamine N-acyltransferase: AA2016_3814.
4. UDP-2,3-bis(3-hydroxytetradecanoyl)glucosamine => Lipid X. UDP-2,3-bis(3-hydroxytetradecanoyl)glucosamine + H2O <=> UMP + Lipid X (R04549, EC 3.6.1.54). Catalysed by UDP-2,3-diacylglucosamine hydrolase: AA2016_3811.
5. UDP-2,3-bis(3-hydroxytetradecanoyl)glucosamine + Lipid X => Lipid A disaccharide. UDP-2,3-bis(3-hydroxytetradecanoyl)glucosamine + Lipid X <=> UDP + Lipid A disaccharide (R04606, EC 2.4.1.182). Catalysed by lipid-A-disaccharide synthase: AA2016_3810.
6. Lipid A disaccharide => 2,3,2'3'-Tetrakis(3-hydroxytetradecanoyl)-D-glucosaminyl-1,6-beta-D-glucosamine 1,4'-bisphosphate. ATP + Lipid A disaccharide <=> ADP + 2,3,2'3'-Tetrakis(3-hydroxytetradecanoyl)-D-glucosaminyl-1,6-beta-D-glucosamine 1,4'-bisphosphate (R04657, EC 2.7.1.130). Catalysed by tetraacyldisaccharide 4'-kinase: AA2016_4192.
7. 2,3,2'3'-Tetrakis(3-hydroxytetradecanoyl)-D-glucosaminyl-1,6-beta-D-glucosamine 1,4'-bisphosphate => 3-Deoxy-D-manno-octulosonyl-lipid IV(A). 2,3,2'3'-Tetrakis(3-hydroxytetradecanoyl)-D-glucosaminyl-1,6-beta-D-glucosamine 1,4'-bisphosphate + CMP-3-deoxy-D-manno-octulosonate <=> 3-Deoxy-D-manno-octulosonyl-lipid IV(A) + CMP (R04658, EC 2.4.99.12). Catalysed by 3-deoxy-D-manno-octulosonic-acid transferase: AA2016_4193.
8. 3-Deoxy-D-manno-octulosonyl-lipid IV(A) => KDO2-lipid IVA. 3-Deoxy-D-manno-octulosonyl-lipid IV(A) + CMP-3-deoxy-D-manno-octulosonate <=> KDO2-lipid IVA + CMP (R05074, EC 2.4.99.13). Catalysed by 3-deoxy-D-manno-octulosonic-acid transferase: AA2016_4193.
9. KDO2-lipid IVA => Lauroyl-KDO2-lipid IV(A). Dodecanoyl-[acyl-carrier protein] + KDO2-lipid IVA <=> Lauroyl-KDO2-lipid IV(A) + Acyl-carrier protein (R05146, EC 2.3.1.241). Catalysed by Kdo2-lipid IVA lauroyltransferase/acyltransferase: AA2016_3067.
10. Lauroyl-KDO2-lipid IV(A) => KDO2-lipid A. Reaction R05075. No gene is listed for this step.

[Further reactions]
  KDO2-lipid A => (S)-2-Hydroxymyristate-modified lipid A. KDO2-lipid A + 2-Oxoglutarate + Oxygen <=> (S)-2-Hydroxymyristate-modified lipid A + Succinate + CO2 (R12210, EC 1.14.11.-). Catalysed by beta-hydroxylase: AA2016_3193.
  Octadecanoyl-[acyl-carrier protein] + H. pylori KDO2-lipid IVA <=> Stearoyl-KDO2-lipid IVA + Acyl-carrier protein (R12193, EC 2.3.1.-). Catalysed by Kdo2-lipid IVA lauroyltransferase/acyltransferase: AA2016_3067.
  3-Deoxy-D-manno-octulosonyl-lipid IV(A) + CMP-3-deoxy-D-manno-octulosonate <=> Di[3-deoxy-D-manno-octulosonyl]-lipid IV(A) + CMP (R06285, EC 2.4.99.13). Catalysed by 3-deoxy-D-manno-octulosonic-acid transferase: AA2016_4193.
